Threonine biosynthesis in Caballeronia insecticola RPE64

Genome GCF_000402035.1 (Betaproteobacteria); 2 of 3 orthologous groups present.

- SrkA, Homoserine kinase (COG2334; EC 2.7.1.39): BRPE64_RS13800 (WP_016346748.1, 343 aa), BRPE64_RS19805 (WP_016355315.1, 322 aa)
  L-homoserine + ATP = O-phospho-L-homoserine + ADP + H(+)
- ThrC, Threonine synthase (COG0498; EC 4.2.3.1): BRPE64_RS06395 (WP_016345237.1, 481 aa)
  O-phospho-L-homoserine + H2O = L-threonine + phosphate
Not found in this genome: ThrB (COG0083)
